Organism: Oryza sativa ssp. japonica
Source: MapMan bin assignment (PLAZA 5.0)

Genes assigned to this bin (1):
- LOC4333685 (protein TRIGALACTOSYLDIACYLGLYCEROL 3, chloroplastic)

MapMan bin: Lipid metabolism > lipid trafficking > endoplasmic reticulum-plastid lipid transfer > TGD lipid importer complex > ATPase component TGD3
Identifier: 5.8.2.2.3
Parent bin: Lipid metabolism > lipid trafficking > endoplasmic reticulum-plastid lipid transfer > TGD lipid importer complex
